Selenocysteinyl-tRNA(Sec) biosynthesis in Succiniclasticum ruminis DSM 9236

Class: Aminoacyl-tRNA biosynthesis. Proteins placed by automatic annotation (unreviewed entries).

Sub-pathway: L-seryl-tRNA(Sec) from L-serine and tRNA(Sec)
Step 1 of 1: serine--tRNA ligase (EC 6.1.1.11). Genes: serS (SAMN05216245_12224, A0A1I2DQ10)
  tRNA(Ser) + L-serine + ATP = L-seryl-tRNA(Ser) + AMP + diphosphate + H(+) [RHEA:12292]
  tRNA(Sec) + L-serine + ATP = L-seryl-tRNA(Sec) + AMP + diphosphate + H(+) [RHEA:42580]
